A KEGG organism pathway
Organism: Trichosurus vulpecula (common brushtail) (Eukaryotes > Animals > Mammals > other Metatheria)
Projected from a reference pathway through KEGG orthologs, so not all of it need apply to this organism.

[Reactions]
2-Aminoethylphosphonate => CMP-2-aminoethylphosphonate. CTP + 2-Aminoethylphosphonate <=> Diphosphate + CMP-2-aminoethylphosphonate (R04247, EC 2.7.7.14). Catalysed by ethanolamine-phosphate cytidylyltransferase: PCYT2 (118845873).
CMP-2-aminoethylphosphonate => Diacylglyceryl-2-aminoethylphosphonate. CMP-2-aminoethylphosphonate + 1,2-Diacyl-sn-glycerol <=> CMP + Diacylglyceryl-2-aminoethylphosphonate (R04920, EC 2.7.8.1). Catalysed by ethanolaminephosphotransferase: 118833926, SELENOI (118840982); choline/ethanolamine phosphotransferase: CEPT1 (118856459).
N-Trimethyl-2-aminoethylphosphonate => CMP-N-trimethyl-2-aminoethylphosphonate. CTP + N-Trimethyl-2-aminoethylphosphonate <=> Diphosphate + CMP-N-trimethyl-2-aminoethylphosphonate (R02590, EC 2.7.7.15). Catalysed by choline-phosphate cytidylyltransferase: PCYT1B (118835538), PCYT1A (118836112).
CMP-N-trimethyl-2-aminoethylphosphonate => Diacylglyceryl-N-trimethyl-2-aminoethylphosphonate. CMP-N-trimethyl-2-aminoethylphosphonate + 1,2-Diacyl-sn-glycerol <=> CMP + Diacylglyceryl-N-trimethyl-2-aminoethylphosphonate (R04922, EC 2.7.8.2). Catalysed by diacylglycerol cholinephosphotransferase: CHPT1 (118849796); choline/ethanolamine phosphotransferase: CEPT1.

This pathway is Phosphonate and phosphinate metabolism - Trichosurus vulpecula (common brushtail).
KEGG pathway tvp00440
Class: Metabolism > Metabolism of other amino acids
